Exopolysaccharide biosynthesis - Jannaschia sp. CCS1
KEGG pathway jan00543
Organism: Jannaschia sp. CCS1 (Prokaryotes > Bacteria > Alphaproteobacteria > Jannaschia)
The steps and any description are KEGG's general ones. This genome's genes are matched to them by orthology.
Class: Metabolism > Glycan biosynthesis and metabolism

Extracellular polysaccharides or exopolysaccharides (EPS) are diverse macromolecules synthesized by microorganisms and secreted into the surrounding environment. Major parts of biofilms for bacterial communities are formed by exopolysaccharides, such as colonic acid, alginate, Psl polysaccharide, poly-N-acetyl-glucosamine and vibrio polysaccharide. Other examples of EPSs include amylovoran and stewartan in plant-pathogenic bacteria, as well as industrially used xanthan.

Genes:
* Jann_1648: serine O-acetyltransferase [K00640; EC 2.3.1.30]
* Jann_2361: ExoV domain protein [K13665]
